# Protein homeostasis > protein quality control > plastidial Hsp70 chaperone system

Organism: Arabidopsis thaliana
Source: MapMan bin assignment (PLAZA 5.0)

Protein homeostasis > protein quality control > plastidial Hsp70 chaperone system > chaperone (cpHsc70) (2):
- cpHsc70-1 (chloroplast heat shock protein 70-1)
- cpHsc70-2 (chloroplast heat shock protein 70-2)

Protein homeostasis > protein quality control > plastidial Hsp70 chaperone system > co-chaperone (Hsp40) (4):
AT1G80030 AT2G22360 AT3G17830 AT4G39960

Protein homeostasis > protein quality control > plastidial Hsp70 chaperone system > nucleotide exchange factor (CGE) (2):
- AT1G36390 (Co-chaperone GrpE family protein)
- EMB1241 (Co-chaperone GrpE family protein)

Identifier: 19.1.4
Parent bin: Protein homeostasis > protein quality control
Child terms with annotated genes: Protein homeostasis > protein quality control > plastidial Hsp70 chaperone system > chaperone (cpHsc70) (2); Protein homeostasis > protein quality control > plastidial Hsp70 chaperone system > co-chaperone (Hsp40) (4); Protein homeostasis > protein quality control > plastidial Hsp70 chaperone system > nucleotide exchange factor (CGE) (2)
